A KEGG organism pathway
Organism: Hyaena hyaena (striped hyena) (Eukaryotes > Animals > Mammals > Carnivora)
Derived from the reference map by orthology, which does not show that the pathway is active here.

Interactions and regulation (reference wiring, genes placed by orthology)
[Protein]-N(epsilon)-(carboxymethyl)lysine/[Protein]-N(epsilon)-(carboxyethyl)lysine/[Protein]-pyrraline activates OLR1 and AGER.
AGER indirectly activates Hydrogen peroxide/Superoxide.
AGER indirectly activates the complex of RAC1 + NOX1/CYBB + 120228254 [CYBA] + NCF1 + NCF2 + NCF4.
The complex of RAC1 + NOX1/CYBB + 120228254 [CYBA] + NCF1 + NCF2 + NCF4 activates Hydrogen peroxide/Superoxide.
Hydrogen peroxide/Superoxide indirectly activates SRC.
SRC activates RAC1, CDC42/120233626 [CDC42] and HRAS/KRAS/NRAS.
SRC indirectly activates JAK2.
JAK2 activates STAT3 by phosphorylation.
HRAS/KRAS/NRAS activates MAPK1/MAPK3 and MAPK14 group (MAPK14, MAPK13, MAPK12, MAPK11).
MAPK14 group indirectly activates NFKB1/RELA.
NFKB1/RELA represses expression of NOS3 and BCL2.
NFKB1/RELA activates SELE, SELP, ICAM1, VCAM1, 120227296 [CCL2], CXCL8, MMP9 group (MMP9, 120219691 [MMP1], 120223090 [MMP1], 120223085 [MMP3]), FAS, IL1B, IL6 and TNF.
MAPK1/MAPK3 indirectly activates NFKB1/RELA.
CDC42/120233626 [CDC42] activates MAP2K4/MAP2K7 and MAP2K3/MAP2K6.
MAP2K3/MAP2K6 activates MAPK14 group by phosphorylation.
MAP2K4/MAP2K7 activates MAPK8/MAPK10/MAPK9 by phosphorylation.
MAPK8/MAPK10/MAPK9 activates FOS/JUN by phosphorylation.
FOS/JUN induces expression of 120227296 [CCL2], ICAM1 and CXCL8.
RAC1 activates MAP2K4/MAP2K7 and MAP2K3/MAP2K6.
OLR1 activates ROCK2.
OLR1 binds ARHGEF1.
OLR1 indirectly activates MAPK8/MAPK10/MAPK9, PRKCA and the complex of RAC1 + NOX1/CYBB + 120228254 [CYBA] + NCF1 + NCF2 + NCF4.
ARHGEF1 activates 120219691 [MMP1]/120223090 [MMP1] and RHOA/120249159 [RHOA].
120219691 [MMP1]/120223090 [MMP1] activates RHOA/120249159 [RHOA].
RHOA/120249159 [RHOA] activates ROCK2.
ROCK2 inhibits NOS3 by phosphorylation.
PRKCA indirectly activates POU2F3/POU2F1/POU2F2.
POU2F3/POU2F1/POU2F2 induces expression of OLR1, CD40 and CD40LG.
POU2F3/POU2F1/POU2F2 represses expression of 120235772 [CYP1A1]/120236077 [CYP2J].
MAPK8/MAPK10/MAPK9 indirectly inhibits SOD2.
PIK3CB group (PIK3CB, PIK3CD, PIK3CA, PIK3R1, PIK3R2, 120247089 [PIK3R1_2_3]) activates Phosphatidylinositol-3,4,5-trisphosphate.
Phosphatidylinositol-3,4,5-trisphosphate activates AKT3/AKT2/AKT1.
AKT3/AKT2/AKT1 activates BCL2L1 and BCL2.
AKT3/AKT2/AKT1 activates NOS3 by phosphorylation.
AKT3/AKT2/AKT1 inhibits BAX and BAD by phosphorylation.
HSPD1 group (HSPD1, HSPA8, HSPA6, HSPA2, HSPA4, HSP90AB1, HSP90AA1, HSP90B1, 120219646 [groEL], 120221892 [HSPA1_6_8], 120221893 [HSPA1_6_8], 120221952 [HSPA1_6_8], 120227766 [HSPA1_6_8], 120240081 [HSPA1_6_8], 120249032 [HSPA1_6_8], 120245509 [HSPA4]) activates TLR2.
TLR2 activates the complex of MYD88 + TIRAP.
NCF1 indirectly activates Hydrogen peroxide/Superoxide.
LBP/120228582 [LBP] binds CD14.
CD14 activates TLR4.
TLR4 activates the complex of MYD88 + TIRAP and TICAM2.
TICAM2 activates TICAM1.
TICAM1 activates the complex of TRAF3 + MIB1/MIB2.
The complex of TRAF3 + MIB1/MIB2 activates TANK.
TANK activates the complex of TBK1 + IKBKE.
The complex of TBK1 + IKBKE activates IRF7 and IRF3 by phosphorylation.
IRF7 induces expression of IFNB1 group (IFNB1, 120223241 [IFNA], 120223242 [IFNA], 120239878 [IFNA]).
IRF3 induces expression of IFNB1 group.
LY96 binds TLR4.
MYD88 activates the complex of IRAK1 + TRAF6 + IRAK4.
TRAF6 activates the complex of MAP3K7 + TAB1 + TAB2.
MAP3K7 activates CHUK/IKBKB/IKBKG, MAP2K3/MAP2K6 and MAP2K4/MAP2K7 by phosphorylation.
CHUK/IKBKB/IKBKG phosphorylates NFKBIA.
NFKB1/RELA induces expression of SELE, SELP, ICAM1, VCAM1, 120227296 [CCL2], CXCL8, MMP9 group, FAS, IL1B, IL6 and TNF.
CD36 binds LYN.
LYN activates PTK2 and VAV1/VAV3/VAV2.
VAV1/VAV3/VAV2 activates RAC1.
RAC1 activates the complex of NOX1/CYBB + 120228254 [CYBA] + NCF1 + NCF2 + NCF4.
The complex of PPARG + RXRA/RXRB/RXRG induces expression of CD36 and PPARG.
TLR2/TLR4/TLR6 activates the complex of MYD88 + TIRAP.
TLR2/TLR4/TLR6 indirectly activates MAPK1/MAPK3.
MAPK1/MAPK3 indirectly activates RAP1A/RAP1B.
RAP1A/RAP1B activates RAC1.
OLR1 indirectly activates the complex of NOX1/CYBB + 120228254 [CYBA] + NCF1 + NCF2 + NCF4.
120228254 [CYBA] activates Hydrogen peroxide/Superoxide.
Hydrogen peroxide/Superoxide indirectly activates NFKB1/RELA.
NFKB1/RELA induces expression of CCL5, 120227747 [CCL3], 120231058 [CXCL1_2_3]/120231111 [CXCL1_2_3]/120231112 [CXCL1_2_3], IL12A/IL12B, NLRP3, IL18 and OLR1.
MYD88 activates the complex of IRAK1 + TRAF6 + IRAK4.
Calcium cation activates CAMK2D group (CAMK2D, CAMK2G, CAMK2A, CAMK2B).
CAMK2D group indirectly activates Hydrogen peroxide.
TRAF6 activates the complex of MAP3K7 + TAB1 + TAB2.
The complex of MAP3K7 + TAB1 + TAB2 activates CHUK/IKBKB/IKBKG by phosphorylation.
NFKBIA dissociates from NFKB1/RELA.
HSPA5 inhibits ATF6, EIF2AK3 and ERN1.
ERN1 activates TRAF2.
TRAF2 activates MAP3K7, 120222015 [MAP3K5]/120239371 [MAP3K5] and XBP1.
120222015 [MAP3K5]/120239371 [MAP3K5] activates MAPK8/MAPK10/MAPK9 by phosphorylation.
MAP3K7 indirectly activates NFKB1/RELA.
EIF2AK3 activates EIF2S1.
EIF2S1 activates ATF4.
ATF4 induces expression of DDIT3.
DDIT3 induces expression of ERO1A.
ERO1A indirectly activates ITPR1.
NLRP3 binds 120242234 [PYCARD].
TNFSF10 activates 120233928 [TNFRSF10A_B].
120233928 [TNFRSF10A_B] indirectly activates CASP8.
CASP8 activates BID, CASP6, CASP3 and CASP7.
VLDLR activates PIK3CB group.
Phosphatidylinositol-3,4,5-trisphosphate activates PDPK1 and PLCB1 group (PLCB1, PLCB4, PLCB2, PLCB3, PLCG1).
PLCB1 group activates D-myo-Inositol 1,4,5-trisphosphate.
PDPK1 activates AKT3/AKT2/AKT1.
AKT3/AKT2/AKT1 inhibits GSK3B by phosphorylation.
GSK3B inhibits NFATC1/NFATC2/NFATC3 by phosphorylation.
Calcium cation binds CALML4 group (CALML4, CALM1, CALM2, CALM3, CALML6, 120237182 [CALM], 120237195 [CALM]).
CALML4 group activates PPP3CA group (PPP3CA, PPP3CB, PPP3CC, PPP3R2, PPP3R1).
PPP3CA group activates NFATC1/NFATC2/NFATC3 by dephosphorylation.
TNF activates TNFRSF1A.
TNFRSF1A indirectly activates CASP8.
FASLG activates FAS.
FAS indirectly activates CASP8.
OLR1 indirectly inhibits BCL2.
OLR1 indirectly induces expression of BAX.
BCL2 inhibits BAX.
120221184 [CYC] group (120221184 [CYC], 120221556 [CYC], 120224242 [CYC], 120230330 [CYC], 120231297 [CYC], 120232774 [CYC], 120233433 [CYC], 120236951 [CYC], 120247050 [CYC]) activates CASP9.
120221184 [CYC] group binds APAF1.
CASP9 activates CASP6, CASP3 and CASP7.

Genes
PIK3CB (120220979): phosphatidylinositol 4,5-bisphosphate 3-kinase catalytic subunit beta isoform [K00922; EC 2.7.1.153]
PIK3CD (120233608): phosphatidylinositol 4,5-bisphosphate 3-kinase catalytic subunit delta isoform isoform X1 [K00922; EC 2.7.1.153]
PIK3CA (120246696): phosphatidylinositol 4,5-bisphosphate 3-kinase catalytic subunit alpha isoform [K00922; EC 2.7.1.153]
PLCG1 (120228585): 1-phosphatidylinositol 4,5-bisphosphate phosphodiesterase gamma-1 isoform X1 [K01116; EC 3.1.4.11]
120219691: LOW QUALITY PROTEIN: interstitial collagenase-like [K01388; EC 3.4.24.7]
120223090: interstitial collagenase-like [K01388; EC 3.4.24.7]
120223085: stromelysin-1-like [K01394; EC 3.4.24.17]
MMP9 (120243271): matrix metalloproteinase-9 [K01403; EC 3.4.24.35]
APAF1 (120225026): apoptotic protease-activating factor 1 isoform X1 [K02084]
BAD (120240137): bcl2-associated agonist of cell death [K02158]
BAX (120243716): apoptosis regulator BAX isoform X1 [K02159]
BCL2 (120245032): apoptosis regulator Bcl-2 [K02161]
CALML4 (120221982): LOW QUALITY PROTEIN: calmodulin-like protein 4 [K02183]
CALM1 (120232098): calmodulin-1 [K02183]
120237182: calmodulin-like [K02183]
120237195: calmodulin-like protein 3 [K02183]
CALM2 (120241014): calmodulin-2 [K02183]
CALM3 (120241987): calmodulin-3 isoform X1 [K02183]
CALML6 (120242524): calmodulin-like protein 6 [K02183]
CASP3 (120246375): caspase-3 isoform X1 [K02187; EC 3.4.22.56]
NFKB1 (120222817): nuclear factor NF-kappa-B p105 subunit isoform X1 [K02580]
PIK3R1 (120219997): phosphatidylinositol 3-kinase regulatory subunit alpha isoform X1 [K02649]
PIK3R2 (120239233): phosphatidylinositol 3-kinase regulatory subunit beta [K02649]
120247089: phosphoinositide-3-kinase regulatory subunit alpha/beta/delta [K02649]
PRKCA (120234190): protein kinase C alpha type [K02677; EC 2.7.11.13]
HRAS (120223392): GTPase HRas isoform X1 [K02833]
GSK3B (120242922): glycogen synthase kinase-3 beta isoform X1 [K03083; EC 2.7.11.26]
TNF (120221913): tumor necrosis factor [K03156]
TNFRSF1A (120221151): tumor necrosis factor receptor superfamily member 1A isoform X1 [K03158]
CD40 (120243315): tumor necrosis factor receptor superfamily member 5 [K03160]
CD40LG (120220140): CD40 ligand [K03161]
TRAF2 (120226445): TNF receptor-associated factor 2 [K03173; EC 2.3.2.27]
TRAF3 (120244583): TNF receptor-associated factor 3 isoform X1 [K03174]
TRAF6 (120232555): TNF receptor-associated factor 6 [K03175; EC 2.3.2.27]
EIF2S1 (120237420): eukaryotic translation initiation factor 2 subunit 1 [K03237]
HSPA8 (120220580): heat shock cognate 71 kDa protein [K03283]
120221892: heat shock 70 kDa protein 1-like [K03283]
120221893: heat shock 70 kDa protein 1 [K03283]
120221952: heat shock cognate 71 kDa protein-like [K03283]
120227766: heat shock 70 kDa protein 1 [K03283]
120240081: heat shock cognate 71 kDa protein-like [K03283]
HSPA6 (120241045): heat shock 70 kDa protein 6 [K03283]
120249032: heat shock cognate 71 kDa protein-like [K03283]
120219646: LOW QUALITY PROTEIN: 60 kDa heat shock protein, mitochondrial-like [K04077; EC 5.6.1.7]
HSPD1 (120222070): 60 kDa heat shock protein, mitochondrial [K04077; EC 5.6.1.7]
HSP90AB1 (120231200): heat shock protein HSP 90-beta [K04079]
HSP90AA1 (120244587): heat shock protein HSP 90-alpha [K04079]
PPP3CA (120225617): serine/threonine-protein phosphatase 2B catalytic subunit alpha isoform [K04348; EC 3.1.3.16]
PPP3CB (120233735): serine/threonine-protein phosphatase 2B catalytic subunit beta isoform isoform X1 [K04348; EC 3.1.3.16]
PPP3CC (120239494): serine/threonine-protein phosphatase 2B catalytic subunit gamma isoform isoform X1 [K04348; EC 3.1.3.16]
RAP1A (120247125): ras-related protein Rap-1A [K04353]
MAPK1 (120238830): mitogen-activated protein kinase 1 isoform X1 [K04371; EC 2.7.11.24]
MAPK3 (120242212): mitogen-activated protein kinase 3 isoform X1 [K04371; EC 2.7.11.24]
ATF4 (120235229): cyclic AMP-dependent transcription factor ATF-4 [K04374]
FOS (120231952): proto-oncogene c-Fos [K04379]
FASLG (120224200): tumor necrosis factor ligand superfamily member 6 [K04389]
FAS (120223778): tumor necrosis factor receptor superfamily member 6 [K04390]
CD14 (120245610): monocyte differentiation antigen CD14 [K04391]
RAC1 (120227958): ras-related C3 botulinum toxin substrate 1 isoform X1 [K04392]
CDC42 (120231260): cell division control protein 42 homolog isoform X1 [K04393]
120233626: cell division control protein 42 homolog [K04393]
CASP6 (120236153): caspase-6 isoform X1 [K04396; EC 3.4.22.59]
CASP7 (120235365): caspase-7 [K04397; EC 3.4.22.60]
CASP8 (120220675): caspase-8 [K04398; EC 3.4.22.61]
CASP9 (120229837): caspase-9 isoform X1 [K04399; EC 3.4.22.62]
TAB1 (120233644): TGF-beta-activated kinase 1 and MAP3K7-binding protein 1 [K04403]
TAB2 (120237570): TGF-beta-activated kinase 1 and MAP3K7-binding protein 2 [K04404]
120222015: mitogen-activated protein kinase kinase kinase 5 [K04426; EC 2.7.11.25]
120239371: mitogen-activated protein kinase kinase kinase 5 [K04426; EC 2.7.11.25]
MAP3K7 (120231881): mitogen-activated protein kinase kinase kinase 7 isoform X1 [K04427; EC 2.7.11.25]
MAP2K4 (120231429): dual specificity mitogen-activated protein kinase kinase 4 isoform X1 [K04430; EC 2.7.12.2]
MAP2K7 (120244848): dual specificity mitogen-activated protein kinase kinase 7 isoform X1 [K04431; EC 2.7.12.2]
MAP2K3 (120228759): dual specificity mitogen-activated protein kinase kinase 3 [K04432; EC 2.7.12.2]
MAP2K6 (120230246): dual specificity mitogen-activated protein kinase kinase 6 isoform X1 [K04433; EC 2.7.12.2]
MAPK8 (120232781): mitogen-activated protein kinase 8 isoform X1 [K04440; EC 2.7.11.24]
MAPK10 (120244180): mitogen-activated protein kinase 10 isoform X1 [K04440; EC 2.7.11.24]
MAPK9 (120245677): mitogen-activated protein kinase 9 isoform X1 [K04440; EC 2.7.11.24]
MAPK14 (120233796): mitogen-activated protein kinase 14 isoform X1 [K04441; EC 2.7.11.24]
MAPK13 (120233829): mitogen-activated protein kinase 13 [K04441; EC 2.7.11.24]
MAPK12 (120234701): mitogen-activated protein kinase 12 [K04441; EC 2.7.11.24]
MAPK11 (120235253): mitogen-activated protein kinase 11 [K04441; EC 2.7.11.24]
NFATC1 (120240942): nuclear factor of activated T-cells, cytoplasmic 1 isoform X1 [K04446]
JAK2 (120230974): tyrosine-protein kinase JAK2 isoform X1 [K04447; EC 2.7.10.2]
JUN (120236252): transcription factor AP-1 [K04448]
TP53 (120231386): cellular tumor antigen p53 isoform X1 [K04451]
DDIT3 (120248009): DNA damage-inducible transcript 3 protein [K04452]
AKT3 (120235277): RAC-gamma serine/threonine-protein kinase [K04456; EC 2.7.11.1]
AKT2 (120244696): RAC-beta serine/threonine-protein kinase [K04456; EC 2.7.11.1]
AKT1 (120247774): RAC-alpha serine/threonine-protein kinase [K04456; EC 2.7.11.1]
CHUK (120243217): inhibitor of nuclear factor kappa-B kinase subunit alpha isoform X1 [K04467; EC 2.7.11.10]
RHOA (120229394): transforming protein RhoA [K04513]
120249159: transforming protein RhoA-like [K04513]
CAMK2D (120222252): calcium/calmodulin-dependent protein kinase type II subunit delta isoform X1 [K04515; EC 2.7.11.17]
CAMK2G (120233726): calcium/calmodulin-dependent protein kinase type II subunit gamma isoform X1 [K04515; EC 2.7.11.17]
CAMK2A (120236563): calcium/calmodulin-dependent protein kinase type II subunit alpha isoform X1 [K04515; EC 2.7.11.17]
CAMK2B (120238899): calcium/calmodulin-dependent protein kinase type II subunit beta isoform X1 [K04515; EC 2.7.11.17]
IL1B (120231517): interleukin-1 beta [K04519]
SOD2 (120223336): superoxide dismutase, Fe-Mn family [K04564; EC 1.15.1.1]
BCL2L1 (120235381): bcl-2-like protein 1 [K04570]
STAT3 (120248434): signal transducer and activator of transcription 3 isoform X1 [K04692]
TNFSF10 (120234588): tumor necrosis factor ligand superfamily member 10 [K04721]
120233928: tumor necrosis factor receptor superfamily member 10A/B [K04722]
BID (120243781): BH3-interacting domain death agonist isoform X1 [K04726]
MYD88 (120235110): myeloid differentiation primary response protein MyD88 [K04729]
IRAK1 (120221716): interleukin-1 receptor-associated kinase 1 isoform X1 [K04730; EC 2.7.11.1]
IRAK4 (120246010): interleukin-1 receptor-associated kinase 4 isoform X1 [K04733; EC 2.7.11.1]
NFKBIA (120248609): NF-kappa-B inhibitor alpha [K04734]
RELA (120240185): transcription factor p65 [K04735]
ITPR1 (120237135): inositol 1,4,5-trisphosphate receptor type 1 isoform X1 [K04958]
120228582: lipopolysaccharide-binding protein-like [K05399]
LBP (120228614): LOW QUALITY PROTEIN: lipopolysaccharide-binding protein [K05399]
LY96 (120235879): lymphocyte antigen 96 isoform X1 [K05400]
TIRAP (120247108): toll/interleukin-1 receptor domain-containing adapter protein isoform X1 [K05403]
IL6 (120236228): interleukin-6 isoform X1 [K05405]
IL12A (120238298): interleukin-12 subunit alpha [K05406]
120227747: C-C motif chemokine 3-like [K05408]
TICAM2 (120245510): TIR domain-containing adapter molecule 2 [K05409]
TBK1 (120233179): serine/threonine-protein kinase TBK1 isoform X1 [K05410; EC 2.7.11.10]
IRF3 (120244065): interferon regulatory factor 3 [K05411]
120223241: interferon alpha-like [K05414]
120223242: interferon alpha-like [K05414]
120239878: interferon alpha-like [K05414]
IFNB1 (120239877): interferon beta [K05415]
IL12B (120240593): interleukin-12 subunit beta [K05425]
IL18 (120229883): interleukin-18 [K05482]
120231058: growth-regulated protein homolog gamma-like [K05505]
120231111: growth-regulated protein homolog gamma-like isoform X1 [K05505]
120231112: growth-regulated protein homolog gamma-like [K05505]
NFE2L2 (120222608): nuclear factor erythroid 2-related factor 2 isoform X1 [K05638]
ABCA1 (120236994): ATP-binding cassette, subfamily A (ABC1), member 1 [K05641]
ABCG1 (120240664): ATP-binding cassette, subfamily G (WHITE), member 1 [K05679]
SRC (120228611): proto-oncogene tyrosine-protein kinase Src [K05704; EC 2.7.10.2]
PTK2 (120232325): focal adhesion kinase 1 isoform X1 [K05725; EC 2.7.10.2]
VAV1 (120226858): proto-oncogene vav isoform X1 [K05730]
VAV3 (120247171): guanine nucleotide exchange factor VAV3 [K05730]
VAV2 (120247312): guanine nucleotide exchange factor VAV2 isoform X1 [K05730]
TICAM1 (120242077): TIR domain-containing adapter molecule 1 [K05842]
LYN (120222462): tyrosine-protein kinase Lyn isoform X1 [K05854; EC 2.7.10.2]
PLCB1 (120226357): 1-phosphatidylinositol 4,5-bisphosphate phosphodiesterase beta-1 [K05858; EC 3.1.4.11]
PLCB4 (120226638): 1-phosphatidylinositol 4,5-bisphosphate phosphodiesterase beta-4 isoform X1 [K05858; EC 3.1.4.11]
PLCB2 (120232253): 1-phosphatidylinositol 4,5-bisphosphate phosphodiesterase beta-2 [K05858; EC 3.1.4.11]
PLCB3 (120240178): 1-phosphatidylinositol 4,5-bisphosphate phosphodiesterase beta-3 [K05858; EC 3.1.4.11]
CD36 (120245416): platelet glycoprotein 4 [K06259]
PPP3R2 (120220964): calcineurin subunit B type 2 [K06268]
PPP3R1 (120236651): calcineurin subunit B type 1 [K06268]
PDPK1 (120241500): 3-phosphoinositide-dependent protein kinase 1 [K06276; EC 2.7.11.1]
ICAM1 (120244477): intercellular adhesion molecule 1 [K06490]
SELE (120238247): selectin, endothelial cell [K06494]
SELP (120238258): selectin, platelet [K06496]
VCAM1 (120229418): vascular cell adhesion protein 1 isoform X1 [K06527]
IKBKB (120233999): inhibitor of nuclear factor kappa-B kinase subunit beta [K07209; EC 2.7.11.10]
IKBKG (120226622): NF-kappa-B essential modulator [K07210]
IKBKE (120228866): inhibitor of nuclear factor kappa-B kinase subunit epsilon isoform X1 [K07211; EC 2.7.11.10]
120235772: cytochrome P450 1A1 [K07408; EC 1.14.14.1]
120236077: cytochrome P450 2J2 [K07418; EC 1.14.14.1, 1.14.14.73, 1.14.14.74, 1.14.14.75]
KRAS (120223531): GTPase KRas [K07827]
NRAS (120243068): GTPase NRas [K07828]
RAP1B (120240794): ras-related protein Rap-1b [K07836]
NOX1 (120220887): NADPH oxidase 1 [K08008]
120228254: cytochrome b-245, alpha polypeptide [K08009]
NCF2 (120245835): neutrophil cytosolic factor 2 [K08010]
NCF1 (120247351): neutrophil cytosolic factor 1 [K08011]
NCF4 (120241185): neutrophil cytosolic factor 4 [K08012]
RXRA (120247307): retinoic acid receptor RXR-alpha [K08524]
RXRB (120238152): retinoic acid receptor RXR-beta isoform X1 [K08525]
RXRG (120223219): retinoic acid receptor RXR-gamma [K08526]
PPARG (120231290): peroxisome proliferator-activated receptor gamma isoform X1 [K08530]
120221184: cytochrome c [K08738]
120221556: cytochrome c [K08738]
120224242: cytochrome c [K08738]
120230330: cytochrome c [K08738]
120231297: cytochrome c [K08738]
120232774: cytochrome c [K08738]
120233433: cytochrome c [K08738]
120236951: cytochrome c [K08738]
120247050: cytochrome c [K08738]
APOA1 (120229945): apolipoprotein A-I [K08757]
APOA4 (120230041): apolipoprotein A-IV [K08760]
OLR1 (120224091): oxidised low-density lipoprotein receptor 1 [K08763]
ERN1 (120234198): serine/threonine-protein kinase/endoribonuclease IRE1 [K08852; EC 2.7.11.1, 3.1.26.-]
EIF2AK3 (120245547): eukaryotic translation initiation factor 2-alpha kinase 3 [K08860; EC 2.7.11.1]
XBP1 (120227864): LOW QUALITY PROTEIN: X-box-binding protein 1 [K09027]
ATF6 (120241057): cyclic AMP-dependent transcription factor ATF-6 alpha [K09054]
POU2F3 (120229946): POU domain, class 2, transcription factor 3 [K09364]
POU2F1 (120238259): POU domain, class 2, transcription factor 1 isoform X1 [K09364]
POU2F2 (120244667): POU domain, class 2, transcription factor 2 isoform X1 [K09364]
IRF7 (120223400): interferon regulatory factor 7 [K09447]
HSP90B1 (120245709): endoplasmin [K09487]
HSPA4 (120223317): heat shock 70kDa protein 4 [K09489]
120245509: heat shock 70kDa protein 4 [K09489]
HSPA5 (120236301): endoplasmic reticulum chaperone BiP [K09490; EC 5.6.1.10]
CXCL8 (120231052): interleukin-8 [K10030]
TLR2 (120233209): toll-like receptor 2 isoform X1 [K10159]
TLR4 (120240966): toll-like receptor 4 [K10160]
TLR6 (120228517): toll-like receptor 6 [K10169]
MIB1 (120220594): E3 ubiquitin-protein ligase MIB1 [K10645; EC 2.3.2.27]
MIB2 (120242528): E3 ubiquitin-protein ligase MIB2 isoform X1 [K10645; EC 2.3.2.27]
ERO1A (120237266): ERO1-like protein alpha [K10950; EC 1.8.4.-]
ARHGEF1 (120241163): rho guanine nucleotide exchange factor 1 isoform X1 [K12330]
LDLR (120244466): low-density lipoprotein receptor [K12473]
CCL5 (120224392): C-C motif chemokine 5 [K12499]
TANK (120246111): TRAF family member-associated NF-kappa-B activator isoform X1 [K12650]
120242234: apoptosis-associated speck-like protein containing a CARD [K12799]
NLRP3 (120221401): NACHT, LRR and PYD domains-containing protein 3 [K12800]
NOS3 (120230927): nitric oxide synthase, endothelial isoform X1 [K13242; EC 1.14.13.39]
APOB (120224223): apolipoprotein B-100 [K14462]
120227296: C-C motif chemokine 2-like [K14624]
NFATC2 (120230427): nuclear factor of activated T-cells, cytoplasmic 2 isoform X1 [K17332]
NFATC3 (120223543): nuclear factor of activated T-cells, cytoplasmic 3 isoform X1 [K17333]
ROCK2 (120231144): rho-associated protein kinase 2 [K17388; EC 2.7.11.39]
AGER (120221861): receptor for advanced glycosylation end products [K19722]
VLDLR (120230978): very low-density lipoprotein receptor [K20053]
CYBB (120247804): NADPH oxidase 2 [K21421; EC 1.-.-.-]
HSPA2 (120238414): heat shock 70kDa protein 2 [K26598]

Name of this pathway: Lipid and atherosclerosis - Hyaena hyaena (striped hyena)
KEGG pathway hhv05417
Class: Human Diseases > Cardiovascular disease

Atherosclerosis is a chronic inflammatory disease marked by a narrowing of the arteries from lipid-rich plaques present within the walls of arterial blood vessels. It represents the root cause of the majority of cardiovascular diseases (CVDs) and their complications, including conditions such as coronary artery disease, myocardial infarction and stroke.  An elevated level of low density lipoprotein (LDL) cholesterol constitutes a major risk factor for genesis of atherosclerosis. LDL can accumulate within the blood vessel wall and undergo modification by oxidation. Oxidized LDL (oxLDL) leads to endothelial dysfunction leading to expression of adhesion molecules and recruitment of monocyte in subendothelial space. The monocytes proliferate, differentiate into macrophages, and take up the lipoproteins, forming cholesterol-engorged "foam cells." With the time, the foam cells die, leaving a 'necrotic core' of crystalline cholesterol and cell debris. Smooth muscle cells proliferate and migrate into the region, laying down a protective cap over the lesion. Lectin-like oxidized low-density lipoprotein receptor-1 (LOX-1), which mediates the recognition and internalization of oxLDL, is involved in all of these events critical in the pathogenesis of atherosclerosis.
